Glycerol degradation via glycerol kinase pathway in Adineta ricciae

Class: Polyol metabolism. Proteins placed by automatic annotation (unreviewed entries).

Sub-pathway: sn-glycerol 3-phosphate from glycerol
Step 1 of 1: glycerol kinase (EC 2.7.1.30). Genes: XAT740_LOCUS9754 (A0A814C281), XAT740_LOCUS10745 (A0A814D8P3)
  glycerol + ATP = sn-glycerol 3-phosphate + ADP + H(+) [RHEA:21644]

Not placed at a step:
Other members. Genes: XAT740_LOCUS43482 (A0A815XLQ0)
